L-isoleucine biosynthesis in Planococcus glaciei

Class: Amino-acid biosynthesis. Proteins placed by automatic annotation (unreviewed entries).

Sub-pathway: 2-oxobutanoate from L-threonine
Step 1 of 1: threonine ammonia-lyase (EC 4.3.1.19). Genes: ilvA (HF394_11530, A0A7H8QBB7)
  L-threonine = 2-oxobutanoate + NH4(+) [RHEA:22108]

Sub-pathway: L-isoleucine from 2-oxobutanoate
Step 1 of 4: acetolactate synthase (EC 2.2.1.6). Genes: ilvN (HF394_07560, A0A1G8KZK9), ilvB (HF394_07555, A0A7H8Q908)
  2 pyruvate + H(+) = (2S)-2-acetolactate + CO2 [RHEA:25249]
Step 2 of 4: ketol-acid reductoisomerase (NADP(+)) (EC 1.1.1.86); ketol-acid reductoisomerase [NAD(P)(+)] (EC 1.1.1.383). Genes: ilvC (HF394_07565, A0A7H8Q8Y1)
  (2R)-2,3-dihydroxy-3-methylbutanoate + NADP(+) = (2S)-2-acetolactate + NADPH + H(+) [RHEA:22068]
  (2R,3R)-2,3-dihydroxy-3-methylpentanoate + NADP(+) = (S)-2-ethyl-2-hydroxy-3-oxobutanoate + NADPH + H(+) [RHEA:13493]
Step 3 of 4: dihydroxy-acid dehydratase (EC 4.2.1.9). Genes: ilvD (HF394_11970, A0A7H8QBJ6)
  (2R,3R)-2,3-dihydroxy-3-methylpentanoate = (S)-3-methyl-2-oxopentanoate + H2O [RHEA:27694]
  (2R)-2,3-dihydroxy-3-methylbutanoate = 3-methyl-2-oxobutanoate + H2O [RHEA:24809]
Step 4 of 4: branched-chain-amino-acid transaminase (EC 2.6.1.42). Genes: HF394_06415 (A0A7H8QF48)
  L-valine + 2-oxoglutarate = 3-methyl-2-oxobutanoate + L-glutamate [RHEA:24813]
  L-leucine + 2-oxoglutarate = 4-methyl-2-oxopentanoate + L-glutamate [RHEA:18321]
  L-isoleucine + 2-oxoglutarate = (S)-3-methyl-2-oxopentanoate + L-glutamate [RHEA:24801]
Step 4 of 4: branched-chain-amino-acid transaminase (EC 2.6.1.42). Genes: ilvE (HF394_07550, A0A7H8Q8X7)
  L-valine + 2-oxoglutarate = 3-methyl-2-oxobutanoate + L-glutamate [RHEA:24813]
  L-isoleucine + 2-oxoglutarate = (S)-3-methyl-2-oxopentanoate + L-glutamate [RHEA:24801]
  L-leucine + 2-oxoglutarate = 4-methyl-2-oxopentanoate + L-glutamate [RHEA:18321]
